Organism: Pseudozyma flocculosa. Proteins placed by automatic annotation (unreviewed entries).

Sub-pathway: protein N(6)-(lipoyl)lysine from octanoyl-[acyl-carrier-protein]
Step 2 of 2: lipoyl synthase (EC 2.8.1.8). Genes: PSFLO_06516 (A0A5C3F9A0)
  [[Fe-S] cluster scaffold protein carrying a second [4Fe-4S](2+) cluster] + N(6)-octanoyl-L-lysyl-[protein] + 2 oxidized [2Fe-2S]-[ferredoxin] + 2 S-adenosyl-L-methionine + 4 H(+) = [[Fe-S] cluster scaffold protein] + N(6)-[(R)-dihydrolipoyl]-L-lysyl-[protein] + 4 Fe(3+) + 2 hydrogen sulfide + 2 5'-deoxyadenosine + 2 L-methionine + 2 reduced [2Fe-2S]-[ferredoxin] [RHEA:16585]

Not placed at a step:
Other members. Genes: PSFLO_03274 (A0A5C3F033)

Pathway: protein lipoylation via endogenous pathway (protein modification) in Pseudozyma flocculosa.
